Pathway: Cell cycle - Caulobacter - Methylobacterium organophilum
KEGG pathway mog04112
Organism: Methylobacterium organophilum (Prokaryotes > Bacteria > Alphaproteobacteria > Methylobacterium)
The steps and any description are KEGG's general ones. This genome's genes are matched to them by orthology.
Class: Cellular Processes > Cell growth and death

Interactions and regulation (reference wiring, genes placed by orthology)
- MMB17_08940 [pleC]/MMB17_10915 [pleC] activates MMB17_12775 [pleD] by phosphorylation.
- MMB17_08940 [pleC]/MMB17_10915 [pleC] inhibits MMB17_12780 [divK] by dephosphorylation.
- MMB17_08940 [pleC]/MMB17_10915 [pleC] binds MMB17_01515 [divJ].
- MMB17_12780 [divK] inhibits MMB17_00365 [cckA].
- MMB17_00365 [cckA] activates MMB17_12030 [chpT] by phosphorylation.
- MMB17_12030 [chpT] activates MMB17_12060 [ctrA] by phosphorylation.
- MMB17_12030 [chpT] inhibits MMB17_10820 [cpdR] by phosphorylation.
- MMB17_12060 [ctrA] induces expression of MMB17_12780 [divK], MMB17_11020 [ftsQ], ftsA, MMB17_10990 [ftsW], murG, MMB17_11650 [ccrM], MMB17_06810 [flp] group (MMB17_06810 [flp], MMB17_06815 [flp], MMB17_15865 [flp], MMB17_22205 [flp]) and MMB17_12775 [pleD].
- MMB17_01515 [divJ] activates MMB17_12780 [divK] and MMB17_12775 [pleD] by phosphorylation.
- dnaA induces expression of MMB17_10435 [dnaB]/MMB17_18440 [dnaB].
- lon inhibits MMB17_11650 [ccrM].
- The complex of MMB17_23585 [clpP] + clpX inhibits MMB17_12060 [ctrA].
- The complex of MMB17_23585 [clpP] + clpX inhibits MMB17_10820 [cpdR].

Genes
- lon (MMB17_23575): endopeptidase La [K01338; EC 3.4.21.53]
- MMB17_23585: ATP-dependent Clp protease proteolytic subunit [K01358; EC 3.4.21.92]
- dnaA (MMB17_08895): chromosomal replication initiator protein DnaA [K02313]
- MMB17_10435: replicative DNA helicase [K02314; EC 5.6.2.3]
- MMB17_18440: AAA family ATPase [K02314; EC 5.6.2.3]
- MMB17_12775: PleD family two-component system response regulator [K02488; EC 2.7.7.65]
- murG (MMB17_10995): undecaprenyldiphospho-muramoylpentapeptide beta-N-acetylglucosaminyltransferase [K02563; EC 2.4.1.227]
- MMB17_06810: Flp family type IVb pilin [K02651]
- MMB17_06815: Flp family type IVb pilin [K02651]
- MMB17_15865: Flp family type IVb pilin [K02651]
- MMB17_22205: Flp family type IVb pilin [K02651]
- clpX (MMB17_23580): ATP-dependent Clp protease ATP-binding subunit ClpX [K03544]
- MMB17_10990: putative lipid II flippase FtsW [K03588; EC 2.4.99.28]
- MMB17_11020: FtsQ-type POTRA domain-containing protein [K03589]
- ftsA (MMB17_11025): cell division protein FtsA [K03590]
- MMB17_08940: HAMP domain-containing histidine kinase [K07716; EC 2.7.13.3]
- MMB17_10915: ATP-binding protein [K07716; EC 2.7.13.3]
- MMB17_01515: PAS domain-containing sensor histidine kinase [K11357; EC 2.7.13.3]
- MMB17_12780: response regulator [K11443]
- rseP (MMB17_10555): RIP metalloprotease RseP [K11749; EC 3.4.24.-]
- MMB17_11650: site-specific DNA-methyltransferase [K13581; EC 2.1.1.72]
- MMB17_12060: response regulator transcription factor [K13584]
- MMB17_00365: response regulator [K13587; EC 2.7.13.3]
- MMB17_12030: histidine phosphotransferase family protein [K13588]
- MMB17_10820: response regulator [K13589]
